Reactions with no subsystem in Komagataella pastoris (part 12 of 17)
Subsystem of ecModel_batch_curated (Yeast-Species-GEMs, ec_Komagataella_pastoris_GEM), a genome-scale metabolic model of Komagataella pastoris. It holds 3326 reactions and 582 genes.

2213. mannosylinositol phosphorylceramide D (C24) [Golgi] SLIME rxn
   mannosylinositol phosphorylceramide D (C24) [Golgi] -> 1.1044 mannosylinositol phosphorylceramide backbone [Golgi] + 0.284483 C18:0 chain [cytoplasm] + 0.368644 C24:0 chain [cytoplasm]

2214. mannosylinositol phosphorylceramide D (C26) [Golgi] SLIME rxn
   mannosylinositol phosphorylceramide D (C26) [Golgi] -> 1.13246 mannosylinositol phosphorylceramide backbone [Golgi] + 0.284483 C18:0 chain [cytoplasm] + 0.396698 C26:0 chain [cytoplasm]

2215. 1-phosphatidyl-1D-myo-inositol (1-16:0, 2-16:1) [cytoplasm] SLIME rxn
   1-phosphatidyl-1D-myo-inositol (1-16:0, 2-16:1) -> 0.809028 1-phosphatidyl-1D-myo-inositol backbone + 0.256429 C16:0 chain + 0.254413 C16:1 chain  (cytoplasm)

2216. 1-phosphatidyl-1D-myo-inositol (1-18:1, 2-16:1) [cytoplasm] SLIME rxn
   1-phosphatidyl-1D-myo-inositol (1-18:1, 2-16:1) -> 0.835066 1-phosphatidyl-1D-myo-inositol backbone + 0.254413 C16:1 chain + 0.282467 C18:1 chain  (cytoplasm)

2217. 1-phosphatidyl-1D-myo-inositol (1-16:0, 2-18:1) [cytoplasm] SLIME rxn
   1-phosphatidyl-1D-myo-inositol (1-16:0, 2-18:1) -> 0.837082 1-phosphatidyl-1D-myo-inositol backbone + 0.256429 C16:0 chain + 0.282467 C18:1 chain  (cytoplasm)

2218. 1-phosphatidyl-1D-myo-inositol (1-16:1, 2-18:1) [cytoplasm] SLIME rxn
   1-phosphatidyl-1D-myo-inositol (1-16:1, 2-18:1) -> 0.835066 1-phosphatidyl-1D-myo-inositol backbone + 0.254413 C16:1 chain + 0.282467 C18:1 chain  (cytoplasm)

2219. 1-phosphatidyl-1D-myo-inositol (1-18:1, 2-18:1) [cytoplasm] SLIME rxn
   1-phosphatidyl-1D-myo-inositol (1-18:1, 2-18:1) -> 0.86312 1-phosphatidyl-1D-myo-inositol backbone + 0.564934 C18:1 chain  (cytoplasm)

2220. ergosteryl palmitoleate [endoplasmic reticulum membrane] SLIME rxn
   ergosteryl palmitoleate [endoplasmic reticulum membrane] -> 0.633054 ergosterol ester backbone [endoplasmic reticulum membrane] + 0.254413 C16:1 chain [cytoplasm]

2221. ergosterol ester transport, ER membrane-cytoplasm
   ergosterol ester backbone [endoplasmic reticulum membrane] -> ergosterol ester backbone [cytoplasm]

2222. ergosterol ester transport, ER membrane-cytoplasm (reversible)
   ergosterol ester backbone [cytoplasm] -> ergosterol ester backbone [endoplasmic reticulum membrane]

2223. ergosteryl oleate [endoplasmic reticulum membrane] SLIME rxn
   ergosteryl oleate [endoplasmic reticulum membrane] -> 0.661108 ergosterol ester backbone [endoplasmic reticulum membrane] + 0.282467 C18:1 chain [cytoplasm]

2224. palmitate [cytoplasm] SLIME rxn
   palmitate -> 0.255421 fatty acid backbone + 0.256429 C16:0 chain  (cytoplasm)

2225. phosphatidylcholine (1-16:0, 2-16:1) [endoplasmic reticulum membrane] SLIME rxn
   phosphatidylcholine (1-16:0, 2-16:1) [endoplasmic reticulum membrane] -> 0.732035 phosphatidylcholine backbone [endoplasmic reticulum membrane] + 0.256429 C16:0 chain [cytoplasm] + 0.254413 C16:1 chain [cytoplasm]

2226. phosphatidylcholine transport, ER membrane-cytoplasm
   phosphatidylcholine backbone [endoplasmic reticulum membrane] -> phosphatidylcholine backbone [cytoplasm]

2227. phosphatidylcholine transport, ER membrane-cytoplasm (reversible)
   phosphatidylcholine backbone [cytoplasm] -> phosphatidylcholine backbone [endoplasmic reticulum membrane]

2228. phosphatidylcholine (1-16:1, 2-16:1) [endoplasmic reticulum membrane] SLIME rxn
   phosphatidylcholine (1-16:1, 2-16:1) [endoplasmic reticulum membrane] -> 0.730019 phosphatidylcholine backbone [endoplasmic reticulum membrane] + 0.508826 C16:1 chain [cytoplasm]

2229. phosphatidylcholine (1-18:0, 2-16:1) [endoplasmic reticulum membrane] SLIME rxn
   phosphatidylcholine (1-18:0, 2-16:1) [endoplasmic reticulum membrane] -> 0.744089 phosphatidylcholine backbone [endoplasmic reticulum membrane] + 0.254413 C16:1 chain [cytoplasm] + 0.284483 C18:0 chain [cytoplasm]

2230. phosphatidylcholine (1-18:1, 2-16:1) [endoplasmic reticulum membrane] SLIME rxn
   phosphatidylcholine (1-18:1, 2-16:1) [endoplasmic reticulum membrane] -> 0.742074 phosphatidylcholine backbone [endoplasmic reticulum membrane] + 0.254413 C16:1 chain [cytoplasm] + 0.282467 C18:1 chain [cytoplasm]

2231. phosphatidylcholine (1-16:0, 2-18:1) [endoplasmic reticulum membrane] SLIME rxn
   phosphatidylcholine (1-16:0, 2-18:1) [endoplasmic reticulum membrane] -> 0.760089 phosphatidylcholine backbone [endoplasmic reticulum membrane] + 0.256429 C16:0 chain [cytoplasm] + 0.282467 C18:1 chain [cytoplasm]

2232. phosphatidylcholine (1-16:1, 2-18:1) [endoplasmic reticulum membrane] SLIME rxn
   phosphatidylcholine (1-16:1, 2-18:1) [endoplasmic reticulum membrane] -> 0.758073 phosphatidylcholine backbone [endoplasmic reticulum membrane] + 0.254413 C16:1 chain [cytoplasm] + 0.282467 C18:1 chain [cytoplasm]

2233. phosphatidylcholine (1-18:0, 2-18:1) [endoplasmic reticulum membrane] SLIME rxn
   phosphatidylcholine (1-18:0, 2-18:1) [endoplasmic reticulum membrane] -> 0.772143 phosphatidylcholine backbone [endoplasmic reticulum membrane] + 0.284483 C18:0 chain [cytoplasm] + 0.282467 C18:1 chain [cytoplasm]

2234. phosphatidylcholine (1-18:1, 2-18:1) [endoplasmic reticulum membrane] SLIME rxn
   phosphatidylcholine (1-18:1, 2-18:1) [endoplasmic reticulum membrane] -> 0.770127 phosphatidylcholine backbone [endoplasmic reticulum membrane] + 0.564934 C18:1 chain [cytoplasm]

2235. phosphatidylethanolamine (1-16:0, 2-16:1) [endoplasmic reticulum membrane] SLIME rxn
   phosphatidylethanolamine (1-16:0, 2-16:1) [endoplasmic reticulum membrane] -> 0.689954 phosphatidylethanolamine backbone [endoplasmic reticulum membrane] + 0.256429 C16:0 chain [cytoplasm] + 0.254413 C16:1 chain [cytoplasm]

2236. phosphatidylethanolamine transport, ER membrane-cytoplasm
   phosphatidylethanolamine backbone [endoplasmic reticulum membrane] -> phosphatidylethanolamine backbone [cytoplasm]

2237. phosphatidylethanolamine transport, ER membrane-cytoplasm (reversible)
   phosphatidylethanolamine backbone [cytoplasm] -> phosphatidylethanolamine backbone [endoplasmic reticulum membrane]

2238. phosphatidylethanolamine (1-16:1, 2-16:1) [endoplasmic reticulum membrane] SLIME rxn
   phosphatidylethanolamine (1-16:1, 2-16:1) [endoplasmic reticulum membrane] -> 0.687939 phosphatidylethanolamine backbone [endoplasmic reticulum membrane] + 0.508826 C16:1 chain [cytoplasm]

2239. phosphatidylethanolamine (1-18:0, 2-16:1) [endoplasmic reticulum membrane] SLIME rxn
   phosphatidylethanolamine (1-18:0, 2-16:1) [endoplasmic reticulum membrane] -> 0.718008 phosphatidylethanolamine backbone [endoplasmic reticulum membrane] + 0.254413 C16:1 chain [cytoplasm] + 0.284483 C18:0 chain [cytoplasm]

2240. phosphatidylethanolamine (1-18:1, 2-16:1) [endoplasmic reticulum membrane] SLIME rxn
   phosphatidylethanolamine (1-18:1, 2-16:1) [endoplasmic reticulum membrane] -> 0.715992 phosphatidylethanolamine backbone [endoplasmic reticulum membrane] + 0.254413 C16:1 chain [cytoplasm] + 0.282467 C18:1 chain [cytoplasm]

2241. phosphatidylethanolamine (1-16:0, 2-18:1) [endoplasmic reticulum membrane] SLIME rxn
   phosphatidylethanolamine (1-16:0, 2-18:1) [endoplasmic reticulum membrane] -> 0.718008 phosphatidylethanolamine backbone [endoplasmic reticulum membrane] + 0.256429 C16:0 chain [cytoplasm] + 0.282467 C18:1 chain [cytoplasm]

2242. phosphatidylethanolamine (1-16:1, 2-18:1) [endoplasmic reticulum membrane] SLIME rxn
   phosphatidylethanolamine (1-16:1, 2-18:1) [endoplasmic reticulum membrane] -> 0.715992 phosphatidylethanolamine backbone [endoplasmic reticulum membrane] + 0.254413 C16:1 chain [cytoplasm] + 0.282467 C18:1 chain [cytoplasm]

2243. phosphatidylethanolamine (1-18:0, 2-18:1) [endoplasmic reticulum membrane] SLIME rxn
   phosphatidylethanolamine (1-18:0, 2-18:1) [endoplasmic reticulum membrane] -> 0.746062 phosphatidylethanolamine backbone [endoplasmic reticulum membrane] + 0.284483 C18:0 chain [cytoplasm] + 0.282467 C18:1 chain [cytoplasm]

2244. phosphatidylethanolamine (1-18:1, 2-18:1) [endoplasmic reticulum membrane] SLIME rxn
   phosphatidylethanolamine (1-18:1, 2-18:1) [endoplasmic reticulum membrane] -> 0.744046 phosphatidylethanolamine backbone [endoplasmic reticulum membrane] + 0.564934 C18:1 chain [cytoplasm]

2245. triglyceride (1-16:0, 2-16:1, 3-16:0) [endoplasmic reticulum membrane] SLIME rxn
   triglyceride (1-16:0, 2-16:1, 3-16:0) [endoplasmic reticulum membrane] -> 0.80532 triglyceride backbone [endoplasmic reticulum membrane] + 0.512858 C16:0 chain [cytoplasm] + 0.254413 C16:1 chain [cytoplasm]

2246. triglyceride transport, ER membrane-cytoplasm
   triglyceride backbone [endoplasmic reticulum membrane] -> triglyceride backbone [cytoplasm]

2247. triglyceride transport, ER membrane-cytoplasm (reversible)
   triglyceride backbone [cytoplasm] -> triglyceride backbone [endoplasmic reticulum membrane]

2248. triglyceride (1-16:0, 2-18:1, 3-16:0) [endoplasmic reticulum membrane] SLIME rxn
   triglyceride (1-16:0, 2-18:1, 3-16:0) [endoplasmic reticulum membrane] -> 0.833373 triglyceride backbone [endoplasmic reticulum membrane] + 0.512858 C16:0 chain [cytoplasm] + 0.282467 C18:1 chain [cytoplasm]

2249. triglyceride (1-16:1, 2-16:1, 3-16:0) [endoplasmic reticulum membrane] SLIME rxn
   triglyceride (1-16:1, 2-16:1, 3-16:0) [endoplasmic reticulum membrane] -> 0.803304 triglyceride backbone [endoplasmic reticulum membrane] + 0.256429 C16:0 chain [cytoplasm] + 0.508826 C16:1 chain [cytoplasm]

2250. triglyceride (1-16:1, 2-18:1, 3-16:0) [endoplasmic reticulum membrane] SLIME rxn
   triglyceride (1-16:1, 2-18:1, 3-16:0) [endoplasmic reticulum membrane] -> 0.831358 triglyceride backbone [endoplasmic reticulum membrane] + 0.256429 C16:0 chain [cytoplasm] + 0.254413 C16:1 chain [cytoplasm] + 0.282467 C18:1 chain [cytoplasm]

2251. triglyceride (1-18:0, 2-16:1, 3-16:0) [endoplasmic reticulum membrane] SLIME rxn
   triglyceride (1-18:0, 2-16:1, 3-16:0) [endoplasmic reticulum membrane] -> 0.833373 triglyceride backbone [endoplasmic reticulum membrane] + 0.256429 C16:0 chain [cytoplasm] + 0.254413 C16:1 chain [cytoplasm] + 0.284483 C18:0 chain [cytoplasm]

2252. triglyceride (1-18:0, 2-18:1, 3-16:0) [endoplasmic reticulum membrane] SLIME rxn
   triglyceride (1-18:0, 2-18:1, 3-16:0) [endoplasmic reticulum membrane] -> 0.861427 triglyceride backbone [endoplasmic reticulum membrane] + 0.256429 C16:0 chain [cytoplasm] + 0.284483 C18:0 chain [cytoplasm] + 0.282467 C18:1 chain [cytoplasm]

2253. triglyceride (1-18:1, 2-16:1, 3-16:0) [endoplasmic reticulum membrane] SLIME rxn
   triglyceride (1-18:1, 2-16:1, 3-16:0) [endoplasmic reticulum membrane] -> 0.831358 triglyceride backbone [endoplasmic reticulum membrane] + 0.256429 C16:0 chain [cytoplasm] + 0.254413 C16:1 chain [cytoplasm] + 0.282467 C18:1 chain [cytoplasm]

2254. triglyceride (1-18:1, 2-18:1, 3-16:0) [endoplasmic reticulum membrane] SLIME rxn
   triglyceride (1-18:1, 2-18:1, 3-16:0) [endoplasmic reticulum membrane] -> 0.859411 triglyceride backbone [endoplasmic reticulum membrane] + 0.256429 C16:0 chain [cytoplasm] + 0.564934 C18:1 chain [cytoplasm]

2255. triglyceride (1-16:0, 2-16:1, 3-16:1) [endoplasmic reticulum membrane] SLIME rxn
   triglyceride (1-16:0, 2-16:1, 3-16:1) [endoplasmic reticulum membrane] -> 0.803304 triglyceride backbone [endoplasmic reticulum membrane] + 0.256429 C16:0 chain [cytoplasm] + 0.508826 C16:1 chain [cytoplasm]

2256. triglyceride (1-16:0, 2-18:1, 3-16:1) [endoplasmic reticulum membrane] SLIME rxn
   triglyceride (1-16:0, 2-18:1, 3-16:1) [endoplasmic reticulum membrane] -> 0.831358 triglyceride backbone [endoplasmic reticulum membrane] + 0.256429 C16:0 chain [cytoplasm] + 0.254413 C16:1 chain [cytoplasm] + 0.282467 C18:1 chain [cytoplasm]

2257. triglyceride (1-16:1, 2-16:1, 3-16:1) [endoplasmic reticulum membrane] SLIME rxn
   triglyceride (1-16:1, 2-16:1, 3-16:1) [endoplasmic reticulum membrane] -> 0.801288 triglyceride backbone [endoplasmic reticulum membrane] + 0.763239 C16:1 chain [cytoplasm]

2258. triglyceride (1-16:1, 2-18:1, 3-16:1) [endoplasmic reticulum membrane] SLIME rxn
   triglyceride (1-16:1, 2-18:1, 3-16:1) [endoplasmic reticulum membrane] -> 0.829342 triglyceride backbone [endoplasmic reticulum membrane] + 0.508826 C16:1 chain [cytoplasm] + 0.282467 C18:1 chain [cytoplasm]

2259. triglyceride (1-18:0, 2-16:1, 3-16:1) [endoplasmic reticulum membrane] SLIME rxn
   triglyceride (1-18:0, 2-16:1, 3-16:1) [endoplasmic reticulum membrane] -> 0.831358 triglyceride backbone [endoplasmic reticulum membrane] + 0.508826 C16:1 chain [cytoplasm] + 0.284483 C18:0 chain [cytoplasm]

2260. triglyceride (1-18:0, 2-18:1, 3-16:1) [endoplasmic reticulum membrane] SLIME rxn
   triglyceride (1-18:0, 2-18:1, 3-16:1) [endoplasmic reticulum membrane] -> 0.859411 triglyceride backbone [endoplasmic reticulum membrane] + 0.254413 C16:1 chain [cytoplasm] + 0.284483 C18:0 chain [cytoplasm] + 0.282467 C18:1 chain [cytoplasm]

2261. triglyceride (1-18:1, 2-16:1, 3-16:1) [endoplasmic reticulum membrane] SLIME rxn
   triglyceride (1-18:1, 2-16:1, 3-16:1) [endoplasmic reticulum membrane] -> 0.829342 triglyceride backbone [endoplasmic reticulum membrane] + 0.508826 C16:1 chain [cytoplasm] + 0.282467 C18:1 chain [cytoplasm]

2262. triglyceride (1-18:1, 2-18:1, 3-16:1) [endoplasmic reticulum membrane] SLIME rxn
   triglyceride (1-18:1, 2-18:1, 3-16:1) [endoplasmic reticulum membrane] -> 0.857395 triglyceride backbone [endoplasmic reticulum membrane] + 0.254413 C16:1 chain [cytoplasm] + 0.564934 C18:1 chain [cytoplasm]

2263. triglyceride (1-16:0, 2-16:1, 3-18:0) [endoplasmic reticulum membrane] SLIME rxn
   triglyceride (1-16:0, 2-16:1, 3-18:0) [endoplasmic reticulum membrane] -> 0.833373 triglyceride backbone [endoplasmic reticulum membrane] + 0.256429 C16:0 chain [cytoplasm] + 0.254413 C16:1 chain [cytoplasm] + 0.284483 C18:0 chain [cytoplasm]

2264. triglyceride (1-16:0, 2-18:1, 3-18:0) [endoplasmic reticulum membrane] SLIME rxn
   triglyceride (1-16:0, 2-18:1, 3-18:0) [endoplasmic reticulum membrane] -> 0.861427 triglyceride backbone [endoplasmic reticulum membrane] + 0.256429 C16:0 chain [cytoplasm] + 0.284483 C18:0 chain [cytoplasm] + 0.282467 C18:1 chain [cytoplasm]

2265. triglyceride (1-16:1, 2-16:1, 3-18:0) [endoplasmic reticulum membrane] SLIME rxn
   triglyceride (1-16:1, 2-16:1, 3-18:0) [endoplasmic reticulum membrane] -> 0.831358 triglyceride backbone [endoplasmic reticulum membrane] + 0.508826 C16:1 chain [cytoplasm] + 0.284483 C18:0 chain [cytoplasm]

2266. triglyceride (1-16:1, 2-18:1, 3-18:0) [endoplasmic reticulum membrane] SLIME rxn
   triglyceride (1-16:1, 2-18:1, 3-18:0) [endoplasmic reticulum membrane] -> 0.859411 triglyceride backbone [endoplasmic reticulum membrane] + 0.254413 C16:1 chain [cytoplasm] + 0.284483 C18:0 chain [cytoplasm] + 0.282467 C18:1 chain [cytoplasm]

2267. triglyceride (1-18:0, 2-16:1, 3-18:0) [endoplasmic reticulum membrane] SLIME rxn
   triglyceride (1-18:0, 2-16:1, 3-18:0) [endoplasmic reticulum membrane] -> 0.861427 triglyceride backbone [endoplasmic reticulum membrane] + 0.254413 C16:1 chain [cytoplasm] + 0.568965 C18:0 chain [cytoplasm]

2268. triglyceride (1-18:0, 2-18:1, 3-18:0) [endoplasmic reticulum membrane] SLIME rxn
   triglyceride (1-18:0, 2-18:1, 3-18:0) [endoplasmic reticulum membrane] -> 0.889481 triglyceride backbone [endoplasmic reticulum membrane] + 0.568965 C18:0 chain [cytoplasm] + 0.282467 C18:1 chain [cytoplasm]

2269. triglyceride (1-18:1, 2-16:1, 3-18:0) [endoplasmic reticulum membrane] SLIME rxn
   triglyceride (1-18:1, 2-16:1, 3-18:0) [endoplasmic reticulum membrane] -> 0.859411 triglyceride backbone [endoplasmic reticulum membrane] + 0.254413 C16:1 chain [cytoplasm] + 0.284483 C18:0 chain [cytoplasm] + 0.282467 C18:1 chain [cytoplasm]

2270. triglyceride (1-18:1, 2-18:1, 3-18:0) [endoplasmic reticulum membrane] SLIME rxn
   triglyceride (1-18:1, 2-18:1, 3-18:0) [endoplasmic reticulum membrane] -> 0.887465 triglyceride backbone [endoplasmic reticulum membrane] + 0.284483 C18:0 chain [cytoplasm] + 0.564934 C18:1 chain [cytoplasm]

2271. triglyceride (1-16:0, 2-16:1, 3-18:1) [endoplasmic reticulum membrane] SLIME rxn
   triglyceride (1-16:0, 2-16:1, 3-18:1) [endoplasmic reticulum membrane] -> 0.831358 triglyceride backbone [endoplasmic reticulum membrane] + 0.256429 C16:0 chain [cytoplasm] + 0.254413 C16:1 chain [cytoplasm] + 0.282467 C18:1 chain [cytoplasm]

2272. triglyceride (1-16:0, 2-18:1, 3-18:1) [endoplasmic reticulum membrane] SLIME rxn
   triglyceride (1-16:0, 2-18:1, 3-18:1) [endoplasmic reticulum membrane] -> 0.859411 triglyceride backbone [endoplasmic reticulum membrane] + 0.256429 C16:0 chain [cytoplasm] + 0.564934 C18:1 chain [cytoplasm]

2273. triglyceride (1-16:1, 2-16:1, 3-18:1) [endoplasmic reticulum membrane] SLIME rxn
   triglyceride (1-16:1, 2-16:1, 3-18:1) [endoplasmic reticulum membrane] -> 0.829342 triglyceride backbone [endoplasmic reticulum membrane] + 0.508826 C16:1 chain [cytoplasm] + 0.282467 C18:1 chain [cytoplasm]

2274. triglyceride (1-16:1, 2-18:1, 3-18:1) [endoplasmic reticulum membrane] SLIME rxn
   triglyceride (1-16:1, 2-18:1, 3-18:1) [endoplasmic reticulum membrane] -> 0.857395 triglyceride backbone [endoplasmic reticulum membrane] + 0.254413 C16:1 chain [cytoplasm] + 0.564934 C18:1 chain [cytoplasm]

2275. triglyceride (1-18:0, 2-16:1, 3-18:1) [endoplasmic reticulum membrane] SLIME rxn
   triglyceride (1-18:0, 2-16:1, 3-18:1) [endoplasmic reticulum membrane] -> 0.859411 triglyceride backbone [endoplasmic reticulum membrane] + 0.254413 C16:1 chain [cytoplasm] + 0.284483 C18:0 chain [cytoplasm] + 0.282467 C18:1 chain [cytoplasm]

2276. triglyceride (1-18:0, 2-18:1, 3-18:1) [endoplasmic reticulum membrane] SLIME rxn
   triglyceride (1-18:0, 2-18:1, 3-18:1) [endoplasmic reticulum membrane] -> 0.887465 triglyceride backbone [endoplasmic reticulum membrane] + 0.284483 C18:0 chain [cytoplasm] + 0.564934 C18:1 chain [cytoplasm]

2277. triglyceride (1-18:1, 2-16:1, 3-18:1) [endoplasmic reticulum membrane] SLIME rxn
   triglyceride (1-18:1, 2-16:1, 3-18:1) [endoplasmic reticulum membrane] -> 0.857395 triglyceride backbone [endoplasmic reticulum membrane] + 0.254413 C16:1 chain [cytoplasm] + 0.564934 C18:1 chain [cytoplasm]

2278. triglyceride (1-18:1, 2-18:1, 3-18:1) [endoplasmic reticulum membrane] SLIME rxn
   triglyceride (1-18:1, 2-18:1, 3-18:1) [endoplasmic reticulum membrane] -> 0.885449 triglyceride backbone [endoplasmic reticulum membrane] + 0.8474 C18:1 chain [cytoplasm]

2279. (1->3)-beta-D-glucan transport
   (1->3)-beta-D-glucan [cell envelope] -> (1->3)-beta-D-glucan [cytoplasm]

2280. (1->3)-beta-D-glucan transport (reversible)
   (1->3)-beta-D-glucan [cytoplasm] -> (1->3)-beta-D-glucan [cell envelope]

2281. 1D-myo-inositol 1-phosphate transport
   1D-myo-inositol 1-phosphate [endoplasmic reticulum] -> 1D-myo-inositol 1-phosphate [cytoplasm]

2282. 1D-myo-inositol 1-phosphate transport (reversible)
   1D-myo-inositol 1-phosphate [cytoplasm] -> 1D-myo-inositol 1-phosphate [endoplasmic reticulum]

2283. 2-dehydro-3-deoxy-D-arabino-heptonate7-phohsphate transport
   7-phospho-2-dehydro-3-deoxy-D-arabino-heptonic acid [cytoplasm] -> 7-phospho-2-dehydro-3-deoxy-D-arabino-heptonic acid [mitochondrion]

2284. 2-dehydro-3-deoxy-D-arabino-heptonate7-phohsphate transport (reversible)
   7-phospho-2-dehydro-3-deoxy-D-arabino-heptonic acid [mitochondrion] -> 7-phospho-2-dehydro-3-deoxy-D-arabino-heptonic acid [cytoplasm]

2285. 2-dehydropantoate transport
   2-dehydropantoate [cytoplasm] -> 2-dehydropantoate [mitochondrion]

2286. 2-dehydropantoate transport (reversible)
   2-dehydropantoate [mitochondrion] -> 2-dehydropantoate [cytoplasm]

2287. 2-isopropylmalate transport
   2-isopropylmalate [cytoplasm] -> 2-isopropylmalate [extracellular]

2288. 2-isopropylmalate transport (reversible)
   2-isopropylmalate [extracellular] -> 2-isopropylmalate [cytoplasm]

2289. 2-isopropylmalate transport
   2-isopropylmalate [cytoplasm] -> 2-isopropylmalate [mitochondrion]
   Genes: OAC1 [C4QW18_KOMPG]

2290. 2-isopropylmalate transport (reversible)
   2-isopropylmalate [mitochondrion] -> 2-isopropylmalate [cytoplasm]
   Genes: OAC1 [C4QW18_KOMPG]

2291. 2-methyl-1-butanol transport
   2-methylbutanol [cytoplasm] -> 2-methylbutanol [extracellular]

2292. 2-methyl-1-butanol transport (reversible)
   2-methylbutanol [extracellular] -> 2-methylbutanol [cytoplasm]

2293. 2-methyl-1-butanol transport
   2-methylbutanol [cytoplasm] -> 2-methylbutanol [mitochondrion]

2294. 2-methyl-1-butanol transport (reversible)
   2-methylbutanol [mitochondrion] -> 2-methylbutanol [cytoplasm]

2295. 2-methylbutanal transport
   2-methylbutanal [cytoplasm] -> 2-methylbutanal [extracellular]

2296. 2-methylbutanal transport (reversible)
   2-methylbutanal [extracellular] -> 2-methylbutanal [cytoplasm]

2297. 2-methylbutanal transport
   2-methylbutanal [cytoplasm] -> 2-methylbutanal [mitochondrion]

2298. 2-methylbutanal transport (reversible)
   2-methylbutanal [mitochondrion] -> 2-methylbutanal [cytoplasm]

2299. 2-methylpropanal transport
   isobutyraldehyde [cytoplasm] -> isobutyraldehyde [extracellular]

2300. 2-methylpropanal transport (reversible)
   isobutyraldehyde [extracellular] -> isobutyraldehyde [cytoplasm]

2301. 2-methylpropanal transport
   isobutyraldehyde [cytoplasm] -> isobutyraldehyde [mitochondrion]

2302. 2-methylpropanal transport (reversible)
   isobutyraldehyde [mitochondrion] -> isobutyraldehyde [cytoplasm]

2303. 2-phenylethanol transport
   2-phenylethanol [extracellular] -> 2-phenylethanol [cytoplasm]

2304. 2-phenylethanol transport (reversible)
   2-phenylethanol [cytoplasm] -> 2-phenylethanol [extracellular]

2305. 2-phenylethanol transport (reversible)
   2-phenylethanol [cytoplasm] -> 2-phenylethanol [mitochondrion]

2306. 2-phenylethanol transport
   2-phenylethanol [mitochondrion] -> 2-phenylethanol [cytoplasm]

2307. 3-carboxy-4-methyl-2-oxopentanoate transport
   (2S)-2-isopropyl-3-oxosuccinate [cytoplasm] -> (2S)-2-isopropyl-3-oxosuccinate [mitochondrion]

2308. 3-carboxy-4-methyl-2-oxopentanoate transport (reversible)
   (2S)-2-isopropyl-3-oxosuccinate [mitochondrion] -> (2S)-2-isopropyl-3-oxosuccinate [cytoplasm]

2309. 3-methyl-2-oxopentanoate transport
   (S)-3-methyl-2-oxopentanoate [cytoplasm] -> (S)-3-methyl-2-oxopentanoate [mitochondrion]

2310. 3-methyl-2-oxopentanoate transport (reversible)
   (S)-3-methyl-2-oxopentanoate [mitochondrion] -> (S)-3-methyl-2-oxopentanoate [cytoplasm]

2311. 3-methyl-oxopentanoate trasport (reversible)
   (S)-3-methyl-2-oxopentanoate [cytoplasm] -> (S)-3-methyl-2-oxopentanoate [extracellular]

2312. 3-methyl-oxopentanoate trasport
   (S)-3-methyl-2-oxopentanoate [extracellular] -> (S)-3-methyl-2-oxopentanoate [cytoplasm]

2313. 3-methylbutanal transport
   3-methylbutanal [cytoplasm] -> 3-methylbutanal [extracellular]

2314. 3-methylbutanal transport (reversible)
   3-methylbutanal [extracellular] -> 3-methylbutanal [cytoplasm]

2315. 3-methylbutanal transport
   3-methylbutanal [cytoplasm] -> 3-methylbutanal [mitochondrion]

2316. 3-methylbutanal transport (reversible)
   3-methylbutanal [mitochondrion] -> 3-methylbutanal [cytoplasm]

2317. 3-octaprenyl-4-hydroxybenzoate transport
   3-hexaprenyl-4-hydroxybenzoic acid [cytoplasm] -> 3-hexaprenyl-4-hydroxybenzoic acid [mitochondrion]

2318. 3-octaprenyl-4-hydroxybenzoate transport (reversible)
   3-hexaprenyl-4-hydroxybenzoic acid [mitochondrion] -> 3-hexaprenyl-4-hydroxybenzoic acid [cytoplasm]

2319. 3-hexaprenyl-4,5-dihydroxybenzoate hydroxylase (arm)
   3-hexaprenyl-4-hydroxybenzoic acid + 0.5 oxygen -> pmet_r_0043  (cytoplasm)
   Genes: YAH1 [C4QZA1_KOMPG] or ARH1 [C4R3F1_KOMPG]

2320. 5'-nucleotidase (dCMP)
   dCMP + H2O -> deoxycytidine + phosphate  (cytoplasm)

2321. 5'-nucleotidase (dTMP)
   dTMP + H2O -> phosphate + thymidine  (cytoplasm)

2322. thymidine kinase (ATP:thymidine)
   ATP + thymidine -> ADP + dTMP + H+  (cytoplasm)

2323. thymidine transport (reversible)
   thymidine [cytoplasm] -> thymidine [extracellular]

2324. thymidine transport
   thymidine [extracellular] -> thymidine [cytoplasm]

2325. 5-aminolevulinate transport
   5-aminolevulinate [cytoplasm] -> 5-aminolevulinate [mitochondrion]

2326. 5-aminolevulinate transport (reversible)
   5-aminolevulinate [mitochondrion] -> 5-aminolevulinate [cytoplasm]

2327. 7,8-diaminononanoate transport
   7,8-diaminononanoate [extracellular] -> 7,8-diaminononanoate [cytoplasm]

2328. 7,8-diaminononanoate transport (reversible)
   7,8-diaminononanoate [cytoplasm] -> 7,8-diaminononanoate [extracellular]

2329. adenosine 3',5'-bisphosphate transport
   adenosine 3',5'-bismonophosphate [cytoplasm] -> adenosine 3',5'-bismonophosphate [mitochondrion]
   Genes: YPR011C [C4R8K5_KOMPG]

2330. adenosine 3',5'-bisphosphate transport (reversible)
   adenosine 3',5'-bismonophosphate [mitochondrion] -> adenosine 3',5'-bismonophosphate [cytoplasm]
   Genes: YPR011C [C4R8K5_KOMPG]

2331. PAP uniport (reversible)
   adenosine 3',5'-bismonophosphate [cytoplasm] -> adenosine 3',5'-bismonophosphate [extracellular]

2332. PAP uniport
   adenosine 3',5'-bismonophosphate [extracellular] -> adenosine 3',5'-bismonophosphate [cytoplasm]

2333. ceramide transport
   ceramide-1 (C24) [Golgi] -> ceramide-1 (C24) [endoplasmic reticulum]

2334. ceramide transport (reversible)
   ceramide-1 (C24) [endoplasmic reticulum] -> ceramide-1 (C24) [Golgi]

2335. ceramide-1 (C24) [Golgi] SLIME rxn
   ceramide-1 (C24) [Golgi] -> 0.652142 ceramide backbone [Golgi] + 0.284483 C18:0 chain [cytoplasm] + 0.368644 C24:0 chain [cytoplasm]

2336. ceramide transport
   ceramide-2 (C24) [Golgi] -> ceramide-2 (C24) [endoplasmic reticulum]

2337. ceramide transport (reversible)
   ceramide-2 (C24) [endoplasmic reticulum] -> ceramide-2 (C24) [Golgi]

2338. ceramide-2 (C24) [Golgi] SLIME rxn
   ceramide-2 (C24) [Golgi] -> 0.668141 ceramide backbone [Golgi] + 0.284483 C18:0 chain [cytoplasm] + 0.368644 C24:0 chain [cytoplasm]

2339. ceramide transport
   ceramide-1 (C26) [Golgi] -> ceramide-1 (C26) [endoplasmic reticulum]

2340. ceramide transport (reversible)
   ceramide-1 (C26) [endoplasmic reticulum] -> ceramide-1 (C26) [Golgi]

2341. ceramide-1 (C26) [Golgi] SLIME rxn
   ceramide-1 (C26) [Golgi] -> 0.680196 ceramide backbone [Golgi] + 0.284483 C18:0 chain [cytoplasm] + 0.396698 C26:0 chain [cytoplasm]

2342. ceramide transport
   ceramide-2 (C26) [Golgi] -> ceramide-2 (C26) [endoplasmic reticulum]

2343. ceramide transport (reversible)
   ceramide-2 (C26) [endoplasmic reticulum] -> ceramide-2 (C26) [Golgi]

2344. ceramide-2 (C26) [Golgi] SLIME rxn
   ceramide-2 (C26) [Golgi] -> 0.696195 ceramide backbone [Golgi] + 0.284483 C18:0 chain [cytoplasm] + 0.396698 C26:0 chain [cytoplasm]

2345. cytidylate kinase (dCMP)
   ATP + dCMP -> ADP + dCDP  (cytoplasm)

2346. dCDP transport
   dCDP [cytoplasm] -> dCDP [nucleus]

2347. dCDP transport (reversible)
   dCDP [nucleus] -> dCDP [cytoplasm]

2348. cytidylate kinase (dCMP) (reversible)
   ADP + dCDP -> ATP + dCMP  (cytoplasm)

2349. D-arabinose transport
   D-arabinose [extracellular] -> D-arabinose [cytoplasm]
   Genes: HXT7 [YDR342C] or HXT4 [YHR092C]

2350. arabinose reductase (D-arabinose)
   D-arabinose + H+ + NADPH -> NADP(+) + D-arabinitol  (cytoplasm)

2351. D-arabinitol:NAT 4-oxidoreductase, EC 1.1.1.11
   NAD + D-arabinitol -> D-xylulose + H+ + NADH  (cytoplasm)

2352. D-arabinitol:D+ 2-oxidoreductase (D-ribulose-forming), EC 1.1.1.250
   NAD + D-arabinitol -> H+ + NADH + D-ribulose  (cytoplasm)
   Genes: C4R343_KOMPG

2353. D-arabinitol:D+ 2-oxidoreductase (D-ribulose-forming) (reversible), EC 1.1.1.250
   H+ + NADH + D-ribulose -> NAD + D-arabinitol  (cytoplasm)
   Genes: C4R343_KOMPG

2354. D-arabinose transport (reversible)
   D-arabinose [cytoplasm] -> D-arabinose [extracellular]
   Genes: HXT7 [YDR342C] or HXT4 [YHR092C]

2355. D-erythrose 4-phosphate transport
   D-erythrose 4-phosphate [cytoplasm] -> D-erythrose 4-phosphate [mitochondrion]

2356. D-erythrose 4-phosphate transport (reversible)
   D-erythrose 4-phosphate [mitochondrion] -> D-erythrose 4-phosphate [cytoplasm]

2357. D-glucosamine 6-phosphate uniport
   alpha-D-glucosamine 6-phosphate [extracellular] -> alpha-D-glucosamine 6-phosphate [cytoplasm]

2358. D-glucosamine 6-phosphate uniport (reversible)
   alpha-D-glucosamine 6-phosphate [cytoplasm] -> alpha-D-glucosamine 6-phosphate [extracellular]

2359. D-xylose transport
   D-xylose [extracellular] -> D-xylose [cytoplasm]
   Genes: HXT4 [YHR092C]

2360. D-xylose transport (reversible)
   D-xylose [cytoplasm] -> D-xylose [extracellular]
   Genes: HXT4 [YHR092C]

2361. deamino-NAD+ diffusion
   deamido-NAD(+) [cytoplasm] -> deamido-NAD(+) [nucleus]

2362. deamino-NAD+ diffusion (reversible)
   deamido-NAD(+) [nucleus] -> deamido-NAD(+) [cytoplasm]

2363. dihydrofolate transport
   dihydrofolic acid [cytoplasm] -> dihydrofolic acid [mitochondrion]

2364. dihydrofolate transport (reversible)
   dihydrofolic acid [mitochondrion] -> dihydrofolic acid [cytoplasm]

2365. dihydrofolate reductase, EC 1.5.1.3
   dihydrofolic acid + H+ + NADPH -> NADP(+) + THF  (cytoplasm)

2366. dihydropteroate transport
   7,8-dihydropteroate [cytoplasm] -> 7,8-dihydropteroate [mitochondrion]

2367. dihydropteroate transport (reversible)
   7,8-dihydropteroate [mitochondrion] -> 7,8-dihydropteroate [cytoplasm]

2368. dihydroxyacetone phosphate transport
   dihydroxyacetone phosphate [mitochondrion] -> dihydroxyacetone phosphate [cytoplasm]

2369. methylglyoxal synthase
   dihydroxyacetone phosphate -> methylglyoxal + phosphate  (cytoplasm)

2370. dihydroxyacetone phosphate transport, cytoplasm-ER membrane
   dihydroxyacetone phosphate [cytoplasm] -> dihydroxyacetone phosphate [endoplasmic reticulum membrane]

2371. dihydroxyacetone phosphate transport, cytoplasm-ER membrane (reversible)
   dihydroxyacetone phosphate [endoplasmic reticulum membrane] -> dihydroxyacetone phosphate [cytoplasm]

2372. dihydroxyacetone phosphate transport, cytoplasm-lipid particle
   dihydroxyacetone phosphate [cytoplasm] -> dihydroxyacetone phosphate [lipid particle]

2373. dihydroxyacetone phosphate transport, cytoplasm-lipid particle (reversible)
   dihydroxyacetone phosphate [lipid particle] -> dihydroxyacetone phosphate [cytoplasm]

2374. dihydroxyacetone phosphate transport (reversible)
   dihydroxyacetone phosphate [cytoplasm] -> dihydroxyacetone phosphate [mitochondrion]

2375. dTTP uniport
   dTTP [extracellular] -> dTTP [cytoplasm]

2376. dTTP uniport (reversible)
   dTTP [cytoplasm] -> dTTP [extracellular]

2377. dUDP diffusion
   dUDP [cytoplasm] -> dUDP [nucleus]

2378. dUDP diffusion (reversible)
   dUDP [nucleus] -> dUDP [cytoplasm]

2379. farnesyl diphosphate transport
   farnesyl diphosphate [cytoplasm] -> farnesyl diphosphate [mitochondrion]

2380. farnesyl diphosphate transport (reversible)
   farnesyl diphosphate [mitochondrion] -> farnesyl diphosphate [cytoplasm]

2381. farnesyl diphosphate transport
   farnesyl diphosphate [cytoplasm] -> farnesyl diphosphate [lipid particle]

2382. farnesyl diphosphate transport (reversible)
   farnesyl diphosphate [lipid particle] -> farnesyl diphosphate [cytoplasm]

2383. fatty acid transport
   decanoate [cytoplasm] -> decanoate [peroxisome]

2384. fatty acid transport (reversible)
   decanoate [peroxisome] -> decanoate [cytoplasm]

2385. decanoate (n-C10:0) transport (reversible)
   decanoate [cytoplasm] -> decanoate [extracellular]

2386. decanoate (n-C10:0) transport
   decanoate [extracellular] -> decanoate [cytoplasm]

2387. fatty acid transport
   laurate [cytoplasm] -> laurate [peroxisome]
   Genes: PXA2 [C4R2B7_KOMPG] and PXA1 [C4R5N9_KOMPG]

2388. fatty acid transport (reversible)
   laurate [peroxisome] -> laurate [cytoplasm]
   Genes: PXA2 [C4R2B7_KOMPG] and PXA1 [C4R5N9_KOMPG]

2389. laurate transport, cytoplasm-ER membrane
   laurate [cytoplasm] -> laurate [endoplasmic reticulum membrane]

2390. laurate transport, ER membrane-lipid particle
   laurate [endoplasmic reticulum membrane] -> laurate [lipid particle]

2391. laurate transport, ER membrane-lipid particle (reversible)
   laurate [lipid particle] -> laurate [endoplasmic reticulum membrane]

2392. laurate transport, cytoplasm-ER membrane (reversible)
   laurate [endoplasmic reticulum membrane] -> laurate [cytoplasm]

2393. laurate (n-C12:0) transport (reversible)
   laurate [cytoplasm] -> laurate [extracellular]

2394. laurate (n-C12:0) transport
   laurate [extracellular] -> laurate [cytoplasm]

2395. fatty acid transport
   myristate [cytoplasm] -> myristate [peroxisome]
   Genes: PXA2 [C4R2B7_KOMPG] and PXA1 [C4R5N9_KOMPG]

2396. fatty acid transport (reversible)
   myristate [peroxisome] -> myristate [cytoplasm]
   Genes: PXA2 [C4R2B7_KOMPG] and PXA1 [C4R5N9_KOMPG]

2397. myristate transport, cytoplasm-ER membrane
   myristate [cytoplasm] -> myristate [endoplasmic reticulum membrane]

2398. myristate transport, ER membrane-lipid particle
   myristate [endoplasmic reticulum membrane] -> myristate [lipid particle]

2399. myristate transport, ER membrane-lipid particle (reversible)
   myristate [lipid particle] -> myristate [endoplasmic reticulum membrane]

2400. myristate transport, cytoplasm-ER membrane (reversible)
   myristate [endoplasmic reticulum membrane] -> myristate [cytoplasm]

2401. myristate (n-C14:0) transport (reversible)
   myristate [cytoplasm] -> myristate [extracellular]

2402. myristate (n-C14:0) transport
   myristate [extracellular] -> myristate [cytoplasm]

2403. fatty acid transport
   palmitate [cytoplasm] -> palmitate [peroxisome]
   Genes: PXA2 [C4R2B7_KOMPG] and PXA1 [C4R5N9_KOMPG]

2404. fatty acid transport (reversible)
   palmitate [peroxisome] -> palmitate [cytoplasm]
   Genes: PXA2 [C4R2B7_KOMPG] and PXA1 [C4R5N9_KOMPG]

2405. palmitate transport, cytoplasm-ER membrane
   palmitate [cytoplasm] -> palmitate [endoplasmic reticulum membrane]

2406. palmitate transport, cytoplasm-ER membrane (reversible)
   palmitate [endoplasmic reticulum membrane] -> palmitate [cytoplasm]

2407. hexadecanoate (n-C16:0) transport, cytoplasm-lipid particle
   palmitate [cytoplasm] -> palmitate [lipid particle]

2408. hexadecanoate (n-C16:0) transport, cytoplasm-lipid particle (reversible)
   palmitate [lipid particle] -> palmitate [cytoplasm]

2409. hexadecanoate (n-C16:0) transport (reversible)
   palmitate [cytoplasm] -> palmitate [extracellular]

2410. hexadecanoate (n-C16:0) transport
   palmitate [extracellular] -> palmitate [cytoplasm]

2411. palmitate transport, cell envelope-cytoplasm (reversible)
   palmitate [cytoplasm] -> palmitate [cell envelope]

2412. palmitate transport, cell envelope-cytoplasm
   palmitate [cell envelope] -> palmitate [cytoplasm]

2413. palmitate transport, mitochondrial membrane-cytoplasm (reversible)
   palmitate [cytoplasm] -> palmitate [mitochondrial membrane]

2414. palmitate transport, mitochondrial membrane-cytoplasm
   palmitate [mitochondrial membrane] -> palmitate [cytoplasm]

2415. fatty acid transport
   octanoate [cytoplasm] -> octanoate [peroxisome]

2416. fatty acid transport (reversible)
   octanoate [peroxisome] -> octanoate [cytoplasm]

2417. octanoate (n-C8:0) transport (reversible)
   octanoate [cytoplasm] -> octanoate [extracellular]

2418. octanoate (n-C8:0) transport
   octanoate [extracellular] -> octanoate [cytoplasm]

2419. glucose transport, vacuolar
   D-glucose [cytoplasm] -> D-glucose [vacuole]
   Genes: YBR241C [C4R1K4_KOMPG]

2420. glucose transport, vacuolar (reversible)
   D-glucose [vacuole] -> D-glucose [cytoplasm]
   Genes: YBR241C [C4R1K4_KOMPG]

2421. sucrose glucohydrolase (reversible), EC 3.2.1.10
   D-fructose + D-glucose -> H2O + sucrose  (cytoplasm)
   Genes: IMA2 [YOL157C]

2422. sucrose glucohydrolase, EC 3.2.1.10
   H2O + sucrose -> D-fructose + D-glucose  (cytoplasm)
   Genes: IMA2 [YOL157C]

2423. Probable metabolite transport protein YBR241C
   D-fructose [cytoplasm] -> D-fructose [vacuole]
   Genes: YBR241C [C4R1K4_KOMPG]

2424. Probable metabolite transport protein YBR241C (reversible)
   D-fructose [vacuole] -> D-fructose [cytoplasm]
   Genes: YBR241C [C4R1K4_KOMPG]